# Carbon fixation in photosynthetic organisms - Crassaminicella thermophila
KEGG pathway crs00710
Organism: Crassaminicella thermophila (Prokaryotes > Bacteria > Clostridia > Crassaminicella)
The steps and any description are KEGG's general ones. This genome's genes are matched to them by orthology.
Class: Metabolism > Energy metabolism

Reductive pentose phosphate cycle (Calvin cycle) (module M00165, partly present)
1. CO2 + D-Ribulose 1,5-bisphosphate => 3-Phospho-D-glycerate. Reaction R00024. No gene is listed for this step.
2. 3-Phospho-D-glycerate => 3-Phospho-D-glyceroyl phosphate. ATP + 3-Phospho-D-glycerate <=> ADP + 3-Phospho-D-glyceroyl phosphate (R01512, EC 2.7.2.3). Catalysed by phosphoglycerate kinase: FQB35_05455.
3. 3-Phospho-D-glyceroyl phosphate => D-Glyceraldehyde 3-phosphate. D-Glyceraldehyde 3-phosphate + Orthophosphate + NAD+ <=> 3-Phospho-D-glyceroyl phosphate + NADH + H+ (R01061, EC 1.2.1.12). Catalysed by glyceraldehyde 3-phosphate dehydrogenase (phosphorylating): gap (FQB35_05450), gap (FQB35_10750).
4. D-Glyceraldehyde 3-phosphate <=> Glycerone phosphate (R01015, EC 5.3.1.1). Catalysed by triosephosphate isomerase (TIM): FQB35_05460.
5. D-Glyceraldehyde 3-phosphate + Glycerone phosphate => D-Fructose 1,6-bisphosphate. D-Fructose 1,6-bisphosphate <=> Glycerone phosphate + D-Glyceraldehyde 3-phosphate (R01068, EC 4.1.2.13). Catalysed by fructose-bisphosphate aldolase, class II: FQB35_02115, FQB35_03450, FQB35_04055, fba (FQB35_04885).
6. D-Fructose 1,6-bisphosphate => D-Fructose 6-phosphate. D-Fructose 1,6-bisphosphate + H2O <=> D-Fructose 6-phosphate + Orthophosphate (R00762, EC 3.1.3.11). Catalysed by fructose-1,6-bisphosphatase II: glpX (FQB35_13720), glpX (FQB35_13725).
7. D-Fructose 6-phosphate + D-Glyceraldehyde 3-phosphate <=> D-Erythrose 4-phosphate + D-Xylulose 5-phosphate (R01067, EC 2.2.1.1). Catalysed by transketolase: FQB35_03190, FQB35_03195.
8. D-Erythrose 4-phosphate + Glycerone phosphate => Sedoheptulose 1,7-bisphosphate. Sedoheptulose 1,7-bisphosphate <=> Glycerone phosphate + D-Erythrose 4-phosphate (R01829, EC 4.1.2.13). Catalysed by fructose-bisphosphate aldolase, class II: FQB35_02115, FQB35_03450, FQB35_04055, fba.
9. From the product of step 7: D-Erythrose 4-phosphate + D-Fructose 6-phosphate => Sedoheptulose 7-phosphate + D-Glyceraldehyde 3-phosphate. Sedoheptulose 7-phosphate + D-Glyceraldehyde 3-phosphate <=> D-Erythrose 4-phosphate + D-Fructose 6-phosphate (R08575, EC 2.2.1.2). Catalysed by transaldolase: fsa (FQB35_13730).
10. From the product of step 8: Sedoheptulose 1,7-bisphosphate => Sedoheptulose 7-phosphate. Reaction R01845. No gene is listed for this step.
11. Sedoheptulose 7-phosphate + D-Glyceraldehyde 3-phosphate <=> D-Ribose 5-phosphate + D-Xylulose 5-phosphate (R01641, EC 2.2.1.1). Catalysed by transketolase: FQB35_03190, FQB35_03195.
12. D-Ribose 5-phosphate <=> D-Ribulose 5-phosphate (R01056, EC 5.3.1.6). Catalysed by ribose 5-phosphate isomerase B: rpiB (FQB35_13670).
13. From the product of step 11: D-Xylulose 5-phosphate => D-Ribulose 5-phosphate. D-Ribulose 5-phosphate <=> D-Xylulose 5-phosphate (R01529, EC 5.1.3.1). Catalysed by ribulose-phosphate 3-epimerase: FQB35_06250.
14. D-Ribulose 5-phosphate => D-Ribulose 1,5-bisphosphate. Reaction R01523. No gene is listed for this step.

Further reactions
- Pyruvate => Phosphoenolpyruvate. ATP + Pyruvate + Orthophosphate <=> AMP + Phosphoenolpyruvate + Diphosphate (R00206, EC 2.7.9.1). Catalysed by pyruvate, orthophosphate dikinase: FQB35_08140.
